Regulation of TBK1, IKKε (IKBKE)-mediated activation of IRF3, IRF7

Organism: Sus scrofa
Source: Reactome R-SSC-9824878

Inferred computationally, by protein orthology, from the curated human pathway; names of forms and residue numbers follow that pathway's proteins.

References, PMID: 35395857, 23395611

Parent pathway: Activation of IRF3, IRF7 mediated by TBK1, IKKε (IKBKE)

Steps (the source gives no order):

(1) IKKε (IKBKE) is ubiquitinated within the activated TLR4
Reaction: IKBKE:K63polyUb-TANK:K63pUb-TRAF3:TICAM1:TRAM:TLR4:LY96:LPS:CD14 [endosome membrane] + ubiquitin [cytosol] => K63polyUb-IKBKE:K63polyUb-TANK:K63polyUb-TRAF3:TICAM1:TRAM:TLR4:LY96:LPS:CD14 [endosome membrane]
Where:
  IKBKE:K63polyUb-TANK:K63pUb-TRAF3:TICAM1:TRAM:TLR4:LY96:LPS:CD14 = complex of K63pUb-TANK:K63pUb-TRAF3:TICAM1:TRAM:TLR4:LY96:LPS:CD14, IKBKE:IKBKE
  K63pUb-TANK:K63pUb-TRAF3:TICAM1:TRAM:TLR4:LY96:LPS:CD14 = complex of K63polyUb-TRAF3:TICAM1:TRAM:TLR4:LY96:LPS:CD14, 2 K63polyUb-TANK
  K63polyUb-TRAF3:TICAM1:TRAM:TLR4:LY96:LPS:CD14 = complex of 2 K63polyUb-TRAF3, TICAM1:TRAM:TLR4:LY96:LPS:CD14
  K63polyUb-TRAF3: with ubiquitinylated lysine
  TICAM1:TRAM:TLR4:LY96:LPS:CD14 = complex of TRAM:TLR4:LY96:LPS:CD14, 2 TICAM1
  TRAM:TLR4:LY96:LPS:CD14 = complex of TLR4:LY96:LPS:CD14, 2 phospho-TICAM2
  TLR4:LY96:LPS:CD14 = complex of 2 GPIN-CD14(20-345), 2 LPS, 2 TLR4:LY96
  GPIN-CD14(20-345): with N-asparaginyl-glycosylphosphatidylinositolethanolamine at 345
  LPS = lipopolysaccharide
  TLR4:LY96 = complex of TLR4, LY96
  phospho-TICAM2: with N-myristoylglycine at 2, O-phospho-L-serine at 16
  K63polyUb-TANK: with ubiquitinylated lysine
  IKBKE:IKBKE = complex of 2 IKBKE
  ubiquitin = any of RPS27A(1-76), UBA52(1-76), UBC(1-76)
  K63polyUb-IKBKE:K63polyUb-TANK:K63polyUb-TRAF3:TICAM1:TRAM:TLR4:LY96:LPS:CD14 = complex of K63polyUb-K30,K401-IKBKE homodimer, K63pUb-TANK:K63pUb-TRAF3:TICAM1:TRAM:TLR4:LY96:LPS:CD14
  K63polyUb-K30,K401-IKBKE homodimer = complex of 2 K63polyUb-K30,K401-IKBKE
  K63polyUb-K30,K401-IKBKE: with ubiquitinylated lysine at 30, ubiquitinylated lysine at 401
References, PMID: 23453969, 10581243, 17599067, 12692549, 17823124, 23453971, 23453972, 15210742
Follows, from another pathway: Recruitment of IKKε (IKBKE) to K63polyUb-TANK:K63polyUb-TRAF3:TRIF:activated TLR4 (in Activation of IRF3, IRF7 mediated by TBK1, IKKε (IKBKE))

(2) TBK1 is ubiquitinated within TBK1:K63polyUb-TANK:K63polyUb-TRAF3:TRIF:activated TLR4
Reaction: ubiquitin [cytosol] + TBK1:K63polyUb-TANK:K63pUb-TRAF3:TICAM1:TRAM:TLR4:LY96:LPS:CD14 [endosome membrane] => K63polyUb-TBK1:K63polyUb-TANK:K63pUb-TRAF3:TICAM1:TRAM:TLR4:LY96:LPS:CD14 [endosome membrane]
Where:
  TBK1:K63polyUb-TANK:K63pUb-TRAF3:TICAM1:TRAM:TLR4:LY96:LPS:CD14 = complex of TBK1:TBK1, K63pUb-TANK:K63pUb-TRAF3:TICAM1:TRAM:TLR4:LY96:LPS:CD14
  TBK1:TBK1 = complex of 2 TBK1
  K63polyUb-TBK1:K63polyUb-TANK:K63pUb-TRAF3:TICAM1:TRAM:TLR4:LY96:LPS:CD14 = complex of K63polyUb-K30,K401-TBK1 homodimer, K63pUb-TANK:K63pUb-TRAF3:TICAM1:TRAM:TLR4:LY96:LPS:CD14
  K63polyUb-K30,K401-TBK1 homodimer = complex of 2 K63polyUb-K30,K401-TBK1
  K63polyUb-K30,K401-TBK1: with ubiquitinylated lysine at 30, ubiquitinylated lysine at 401
References, PMID: 23453969, 35395857, 17599067, 12692549, 17823124, 34363755, 36936901, 23453971, 23453972, 15210742
Follows, from another pathway: Recruitment of TBK1 to K63polyUb-TANK:K63polyUb-TRAF3:TRIF:activated TLR4 (in Activation of IRF3, IRF7 mediated by TBK1, IKKε (IKBKE))

(3) OPTN binds TBK1 within the activated TLR4 complex
Reaction: OPTN [cytosol] + TBK1:K63polyUb-TANK:K63pUb-TRAF3:TICAM1:TRAM:TLR4:LY96:LPS:CD14 [endosome membrane] => OPTN:TBK1:K63polyUb-TANK:K63pUb-TRAF3:TICAM1:TRAM:TLR4:LY96:LPS:CD14 [plasma membrane]
Where:
  OPTN:TBK1:K63polyUb-TANK:K63pUb-TRAF3:TICAM1:TRAM:TLR4:LY96:LPS:CD14 = complex of OPTN, TBK1:K63polyUb-TANK:K63pUb-TRAF3:TICAM1:TRAM:TLR4:LY96:LPS:CD14
References, PMID: 20161783, 32376785, 29755463, 25923723, 12692549, 18307994, 28159912, 24244017, 27620379, 14679297, 26677802, 19340308, 29875767, 29394115, 27086836, 29692786, 30017954, 16846591, 20174559, 27035970, 21862579, 27552911, 28456633, 27538435
Follows, from another pathway: Recruitment of TBK1 to K63polyUb-TANK:K63polyUb-TRAF3:TRIF:activated TLR4 (in Activation of IRF3, IRF7 mediated by TBK1, IKKε (IKBKE))

Genes (13): CD14, IKBKE, LY96, OPTN, RPS27A, TANK, TBK1, TICAM1, TICAM2, TLR4, TRAF3, UBA52, UBC